Organism: Flavobacterium faecale. Proteins placed by automatic annotation (unreviewed entries).

Member: UDP-3-O-(3-hydroxymyristoyl)glucosamine N-acyltransferase (EC 2.3.1.191). Genes: lpxD (FFWV33_13150, A0A2S1LF82), lpxD (FFWV33_13740, A0A2S1LFT4)
  a UDP-3-O-[(3R)-3-hydroxyacyl]-alpha-D-glucosamine + a (3R)-hydroxyacyl-[ACP] = a UDP-2-N,3-O-bis[(3R)-3-hydroxyacyl]-alpha-D-glucosamine + holo-[ACP] + H(+) [RHEA:53836]

Pathway: LPS lipid A biosynthesis (bacterial outer membrane biogenesis) in Flavobacterium faecale.
